Organism: Daucus carota
Source: MapMan bin assignment (PLAZA 5.0)

FtsZ prokaryotic-tubulin filaments (2):
DCAR_020752, DCAR_012192

FtsZ ring placement (8):
DCAR_022990, DCAR_013850, DCAR_030983, DCAR_017505, DCAR_030323, DCAR_007179, DCAR_010659, DCAR_023244

Dynamin-like protein (1):
DCAR_001802

ARC5-recruitment factor (4):
DCAR_008649, DCAR_014529, DCAR_016077, DCAR_029001

Regulatory protein (1):
DCAR_003686

Partitioning factor (3):
DCAR_022129, DCAR_003383, DCAR_003878

Thylakoid integrity regulatory factor (1):
DCAR_002736

Peptidoglycan system (4):
DCAR_000617, DCAR_003921, DCAR_028898, DCAR_029765

MapMan bin: Cell cycle organisation > organelle division > plastid division
Identifier: 13.6.1
Parent bin: Cell cycle organisation > organelle division
Child terms with annotated genes: Cell cycle organisation > organelle division > plastid division > FtsZ prokaryotic-tubulin filaments (2); Cell cycle organisation > organelle division > plastid division > FtsZ ring placement (8); Cell cycle organisation > organelle division > plastid division > dynamin-like protein (ARC5) (1); Cell cycle organisation > organelle division > plastid division > ARC5-recruitment factor (PDV) (4); Cell cycle organisation > organelle division > plastid division > regulatory protein (GC1/SulA) (1); Cell cycle organisation > organelle division > plastid division > plastid-nucleoid partitioning factor (YLMG1) (3); Cell cycle organisation > organelle division > plastid division > thylakoid integrity regulatory factor (FZL) (1); Cell cycle organisation > organelle division > plastid division > peptidoglycan system (4)
